Protein pupylation in Nocardiopsis composta

Class: Protein modification. Proteins placed by automatic annotation (unreviewed entries).

Other members. Genes: pafA (HDA36_006140, A0A7W8QSY8)
